A KEGG organism pathway
Organism: Flavobacterium collinsii (Prokaryotes > Bacteria > Bacteroidota > Flavobacterium)
Derived from the reference map by orthology, which does not show that the pathway is active here.

Reaction sequence 1 (genes listed for only part of it):
1. UDP-N-acetyl-alpha-D-glucosamine => UDP-3-O-(3-hydroxytetradecanoyl)-N-acetylglucosamine. (3R)-3-Hydroxytetradecanoyl-[acyl-carrier protein] + UDP-N-acetyl-alpha-D-glucosamine <=> Acyl-carrier protein + UDP-3-O-(3-hydroxytetradecanoyl)-N-acetylglucosamine (R04567, EC 2.3.1.129). Catalysed by UDP-N-acetylglucosamine acyltransferase: lpxA (TRV642_3306).
2. UDP-3-O-(3-hydroxytetradecanoyl)-N-acetylglucosamine => UDP-3-O-(3-hydroxytetradecanoyl)-D-glucosamine. UDP-3-O-(3-hydroxytetradecanoyl)-N-acetylglucosamine + H2O <=> UDP-3-O-(3-hydroxytetradecanoyl)-D-glucosamine + Acetate (R04587, EC 3.5.1.108). Catalysed by UDP-3-O-[3-hydroxymyristoyl] N-acetylglucosamine deacetylase / 3-hydroxyacyl-[acyl-carrier-protein] dehydratase: lpxC_fabZ (TRV642_3307).
3. UDP-3-O-(3-hydroxytetradecanoyl)-D-glucosamine => UDP-2,3-bis(3-hydroxytetradecanoyl)glucosamine. UDP-3-O-(3-hydroxytetradecanoyl)-D-glucosamine + (3R)-3-Hydroxytetradecanoyl-[acyl-carrier protein] <=> UDP-2,3-bis(3-hydroxytetradecanoyl)glucosamine + Acyl-carrier protein (R04550, EC 2.3.1.191). Catalysed by UDP-3-O-[3-hydroxymyristoyl] glucosamine N-acyltransferase: lpxD (TRV642_2732), TRV642_3304, lpxD (TRV642_3308).
4. UDP-2,3-bis(3-hydroxytetradecanoyl)glucosamine => Lipid X. UDP-2,3-bis(3-hydroxytetradecanoyl)glucosamine + H2O <=> UMP + Lipid X (R04549, EC 3.6.1.54). Catalysed by UDP-2,3-diacylglucosamine hydrolase: lpxH (TRV642_0621).
5. UDP-2,3-bis(3-hydroxytetradecanoyl)glucosamine + Lipid X => Lipid A disaccharide. UDP-2,3-bis(3-hydroxytetradecanoyl)glucosamine + Lipid X <=> UDP + Lipid A disaccharide (R04606, EC 2.4.1.182). Catalysed by lipid-A-disaccharide synthase: lpxB (TRV642_1426).
6. Lipid A disaccharide => 2,3,2'3'-Tetrakis(3-hydroxytetradecanoyl)-D-glucosaminyl-1,6-beta-D-glucosamine 1,4'-bisphosphate. ATP + Lipid A disaccharide <=> ADP + 2,3,2'3'-Tetrakis(3-hydroxytetradecanoyl)-D-glucosaminyl-1,6-beta-D-glucosamine 1,4'-bisphosphate (R04657, EC 2.7.1.130). Catalysed by tetraacyldisaccharide 4'-kinase: lpxK (TRV642_0232).
7. 2,3,2'3'-Tetrakis(3-hydroxytetradecanoyl)-D-glucosaminyl-1,6-beta-D-glucosamine 1,4'-bisphosphate => 3-Deoxy-D-manno-octulosonyl-lipid IV(A). 2,3,2'3'-Tetrakis(3-hydroxytetradecanoyl)-D-glucosaminyl-1,6-beta-D-glucosamine 1,4'-bisphosphate + CMP-3-deoxy-D-manno-octulosonate <=> 3-Deoxy-D-manno-octulosonyl-lipid IV(A) + CMP (R04658, EC 2.4.99.12). Catalysed by 3-deoxy-D-manno-octulosonic-acid transferase: TRV642_1778.
8. 3-Deoxy-D-manno-octulosonyl-lipid IV(A) => KDO2-lipid IVA. 3-Deoxy-D-manno-octulosonyl-lipid IV(A) + CMP-3-deoxy-D-manno-octulosonate <=> KDO2-lipid IVA + CMP (R05074, EC 2.4.99.13). Catalysed by 3-deoxy-D-manno-octulosonic-acid transferase: TRV642_1778.
9. KDO2-lipid IVA => Lauroyl-KDO2-lipid IV(A). Dodecanoyl-[acyl-carrier protein] + KDO2-lipid IVA <=> Lauroyl-KDO2-lipid IV(A) + Acyl-carrier protein (R05146, EC 2.3.1.241). Catalysed by Kdo2-lipid IVA lauroyltransferase/acyltransferase: TRV642_4144.
10. Lauroyl-KDO2-lipid IV(A) => KDO2-lipid A. Reaction R05075. No gene is listed for this step.

Further reactions:
1-Dephospho-KDO2-lipid A => 1-PEtN-KDO2-lipid A. Phosphatidylethanolamine + 1-Dephospho-KDO2-lipid A <=> Diacylglycerol + 1-PEtN-KDO2-lipid A (R12202, EC 2.7.8.43). Catalysed by lipid A ethanolaminephosphotransferase: eptA (TRV642_3380).
4'-Dephosphorylated 1-PEtN-KDO-lipid A => H. pylori KDO-lipid A. 4'-Dephosphorylated 1-PEtN-KDO-lipid A + H2O <=> H. pylori KDO-lipid A + (R)-3-(Tetradecanoyloxy)hexadecanoic acid (R12204, EC 3.1.1.-). Catalysed by lipid A 3-O-deacylase: TRV642_0627.
KDO2-lipid A => KDO2-lipid A 1-(2-aminoethyl diphosphate). Phosphatidylethanolamine + KDO2-lipid A <=> Diacylglycerol + KDO2-lipid A 1-(2-aminoethyl diphosphate) (R11555, EC 2.7.8.43). Catalysed by lipid A ethanolaminephosphotransferase: eptA.
KDO2-lipid A 1-(2-aminoethyl diphosphate) => KDO2-lipid A 1,4'-bis(2-aminoethyl diphosphate). Phosphatidylethanolamine + KDO2-lipid A 1-(2-aminoethyl diphosphate) <=> Diacylglycerol + KDO2-lipid A 1,4'-bis(2-aminoethyl diphosphate) (R11557, EC 2.7.8.43). Catalysed by lipid A ethanolaminephosphotransferase: eptA.
KDO2-lipid A => 3'-O-Deacylated KDO2-lipid A. KDO2-lipid A + H2O <=> 3'-O-Deacylated KDO2-lipid A + (R)-3-(Tetradecanoyloxy)tetradecanoic acid (R12196, EC 3.1.1.-). Catalysed by lipid A 3-O-deacylase: TRV642_0627.
Octadecanoyl-[acyl-carrier protein] + H. pylori KDO2-lipid IVA <=> Stearoyl-KDO2-lipid IVA + Acyl-carrier protein (R12193, EC 2.3.1.-). Catalysed by Kdo2-lipid IVA lauroyltransferase/acyltransferase: TRV642_4144.
3-Deoxy-D-manno-octulosonyl-lipid IV(A) + CMP-3-deoxy-D-manno-octulosonate <=> Di[3-deoxy-D-manno-octulosonyl]-lipid IV(A) + CMP (R06285, EC 2.4.99.13). Catalysed by 3-deoxy-D-manno-octulosonic-acid transferase: TRV642_1778.

The pathway described above: Lipopolysaccharide biosynthesis - Flavobacterium collinsii
KEGG pathway fcs00540
Class: Metabolism > Glycan biosynthesis and metabolism

Lipopolysaccharide (LPS) is the major component of the outer membrane of Gram-negative bacteria consisting of three domains: a hydrophobic anchor called lipid A, a non-repeating core oligosaccharide (OS) and a repetitive glycan polymer called O-antigen or O-polysaccharide (O-PS). The enzymes for the biosynthesis of lipid A are well conserved among Gram-negative bacterial species. The core OS connecting lipid A with O-antigen is divided into inner and outer parts. Five core types, K-12 and R1-R4, are identified in Escherichia coli, with the common inner part composed of Kdo (ketodeoxyoctulosonic acid) and Hep (heptose) residues and the outer part made of various sugar residues. O-antigen is the most variable part used for serotyping of pathogenic Escherichia coli, where about 170 types are known. All three domains are involved in toxicity, pathogenicity, antimicrobial resistance and other activities.
